Lipid IV(A) biosynthesis in Aliidiomarina soli

Class: Glycolipid biosynthesis. Proteins placed by automatic annotation (unreviewed entries).

Sub-pathway: lipid IV(A) from (3R)-3-hydroxytetradecanoyl-[acyl-carrier-protein] and UDP-N-acetyl-alpha-D-glucosamine
Step 1 of 6: acyl-[acyl-carrier-protein]--UDP-N-acetylglucosamine O-acyltransferase (EC 2.3.1.129). Genes: lpxA (CWE14_01335, A0A432WLM3)
  a (3R)-hydroxyacyl-[ACP] + UDP-N-acetyl-alpha-D-glucosamine = a UDP-3-O-[(3R)-3-hydroxyacyl]-N-acetyl-alpha-D-glucosamine + holo-[ACP] [RHEA:67812]
Step 2 of 6: UDP-3-O-acyl-N-acetylglucosamine deacetylase (EC 3.5.1.108). Genes: lpxC (CWE14_06390, A0A432WK57)
  a UDP-3-O-[(3R)-3-hydroxyacyl]-N-acetyl-alpha-D-glucosamine + H2O = a UDP-3-O-[(3R)-3-hydroxyacyl]-alpha-D-glucosamine + acetate [RHEA:67816]
Step 4 of 6: UDP-2,3-diacylglucosamine diphosphatase (EC 3.6.1.54). Genes: lpxH (CWE14_00115, A0A432WL96)
  UDP-2-N,3-O-bis[(3R)-3-hydroxytetradecanoyl]-alpha-D-glucosamine + H2O = 2-N,3-O-bis[(3R)-3-hydroxytetradecanoyl]-alpha-D-glucosaminyl 1-phosphate + UMP + 2 H(+) [RHEA:25213]
Step 6 of 6: tetraacyldisaccharide 4'-kinase (EC 2.7.1.130). Genes: lpxK (CWE14_08365, A0A432WHC3)
  a lipid A disaccharide + ATP = a lipid IVA + ADP + H(+) [RHEA:67840]
